Organism: Origma solitaria. Proteins placed by automatic annotation (unreviewed entries).

Sub-pathway: D-glyceraldehyde 3-phosphate and glycerone phosphate from D-glucose
Step 1 of 4: hexokinase (EC 2.7.1.1); glucokinase (EC 2.7.1.2). Genes: Hk2_0 (ORISOL_R08358, A0A7K6DHX9), Hk1 (ORISOL_R00121, A0A7K6DTM5)
  D-glucose + ATP = D-glucose 6-phosphate + ADP + H(+) [RHEA:17825]
  a D-hexose + ATP = a D-hexose 6-phosphate + ADP + H(+) [RHEA:22740]
  D-fructose + ATP = D-fructose 6-phosphate + ADP + H(+) [RHEA:16125]
Step 1 of 4: hexokinase (EC 2.7.1.1); glucokinase (EC 2.7.1.2); mannokinase (EC 2.7.1.7). Genes: Gck (ORISOL_R12959, A0A7K6CX37), Hk2_1 (ORISOL_R01993, A0A7K6DLE2)
  D-glucose + ATP = D-glucose 6-phosphate + ADP + H(+) [RHEA:17825]
  a D-hexose + ATP = a D-hexose 6-phosphate + ADP + H(+) [RHEA:22740]
  D-fructose + ATP = D-fructose 6-phosphate + ADP + H(+) [RHEA:16125]
  D-mannose + ATP = D-mannose 6-phosphate + ADP + H(+) [RHEA:11028]
Step 2 of 4: glucose-6-phosphate isomerase (EC 5.3.1.9). Genes: Gpi (ORISOL_R08631, A0A7K6DLR4)
  alpha-D-glucose 6-phosphate = beta-D-fructose 6-phosphate [RHEA:11816]
Step 3 of 4: 6-phosphofructokinase (EC 2.7.1.11). Genes: Pfkm_0 (ORISOL_R00771, A0A7K6CVF6), Pfkm_1 (ORISOL_R01486, A0A7K6D0D2), Pfkp (ORISOL_R06927, A0A7K6DGN4), Pfkl_0 (ORISOL_R03248, A0A7K6DL75), Pfkl_1 (ORISOL_R03256, A0A7K6DPA5)
  beta-D-fructose 6-phosphate + ATP = beta-D-fructose 1,6-bisphosphate + ADP + H(+) [RHEA:16109]
Step 4 of 4: fructose-bisphosphate aldolase (EC 4.1.2.13). Genes: Aldob (ORISOL_R04146, A0A7K6CR96), Aldoc (ORISOL_R02300, A0A7K6D393)
  beta-D-fructose 1,6-bisphosphate = D-glyceraldehyde 3-phosphate + dihydroxyacetone phosphate [RHEA:14729]

Sub-pathway: D-glyceraldehyde 3-phosphate from glycerone phosphate
Step 1 of 1: triose-phosphate isomerase (EC 5.3.1.1); methylglyoxal synthase (EC 4.2.3.3). Genes: Tpi1 (ORISOL_R10800, A0A7K6DHQ1)
  D-glyceraldehyde 3-phosphate = dihydroxyacetone phosphate [RHEA:18585]
  dihydroxyacetone phosphate = methylglyoxal + phosphate [RHEA:17937]

Sub-pathway: pyruvate from D-glyceraldehyde 3-phosphate
Step 1 of 5: glyceraldehyde-3-phosphate dehydrogenase (phosphorylating) (EC 1.2.1.12); glyceraldehyde-3-phosphate dehydrogenase (NAD(P)(+)) (phosphorylating) (EC 1.2.1.59). Genes: Gapdh (ORISOL_R10816, A0A7K6DJJ6)
  D-glyceraldehyde 3-phosphate + phosphate + NAD(+) = (2R)-3-phospho-glyceroyl phosphate + NADH + H(+) [RHEA:10300]
  S-nitroso-L-cysteinyl-[GAPDH] + L-cysteinyl-[protein] = L-cysteinyl-[GAPDH] + S-nitroso-L-cysteinyl-[protein] [RHEA:66684]
Step 2 of 5: phosphoglycerate kinase (EC 2.7.2.3). Genes: Pgk (ORISOL_R03387, A0A7K6DKP7)
  (2R)-3-phosphoglycerate + ATP = (2R)-3-phospho-glyceroyl phosphate + ADP [RHEA:14801]
Step 4 of 5: phosphopyruvate hydratase (EC 4.2.1.11). Genes: Eno4 (ORISOL_R03153, A0A7K6CYD5), Eno1 (ORISOL_R03742, A0A7K6DSP5)
  (2R)-2-phosphoglycerate = phosphoenolpyruvate + H2O [RHEA:10164]
Step 5 of 5: pyruvate kinase (EC 2.7.1.40). Genes: Pkm (ORISOL_R02039, A0A7K6CUC9)
  pyruvate + ATP = phosphoenolpyruvate + ADP + H(+) [RHEA:18157]

Not placed at a step:
Other members. Genes: Aldoa (ORISOL_R15489, A0A7K6D930), Eno2 (ORISOL_R10801, A0A7K6DKG6)

Pathway: glycolysis (carbohydrate degradation) in Origma solitaria.
